Vesicle trafficking > Golgi-ER retrograde trafficking > vesicle tethering > COG tethering complex > component COG7
Oryza sativa ssp. japonica, MapMan bin assignment (PLAZA 5.0)

Identifier: 22.2.3.1.7
Parent bin: Vesicle trafficking > Golgi-ER retrograde trafficking > vesicle tethering > COG tethering complex

Genes assigned to this bin (1):
- LOC4341798 (conserved oligomeric Golgi complex subunit 7)
